AGORA2 Murdochiella massiliensis CSUR P1987: Ubiquinone and other terpenoid-quinone biosynthesis
Organism: Murdochiella massiliensis CSUR P1987
15 reactions.
Reactions are grouped by the subsystem they have in other AGORA2 strains.

- 4-hydroxybenzoate + all-trans-Octaprenyl diphosphate → 3-Octaprenyl-4-hydroxybenzoate + Diphosphate in the cytoplasm. Hydroxybenzoate octaprenyltransferase (EC 2.5.1.39), no gene assigned. MetaNetX MNXR55621.
- 3-Octaprenyl-4-hydroxybenzoate + proton → 2-Octaprenylphenol + Carbon dioxide in the cytoplasm. Octaprenyl-hydroxybenzoate decarboxylase (EC 4.1.1.-), no gene assigned. MetaNetX MNXR3978.
- 2-Octaprenylphenol + 2 ATP + 3 Water + Nicotinamide adenine dinucleotide → 2-Octaprenyl-6-hydroxyphenol + 2 ADP + 3 proton + Nicotinamide adenine dinucleotide - reduced + 2 hydrogenphosphate in the cytoplasm. 2-Octaprenylphenol hydroxylase (anaerobic), no gene assigned. MetaNetX MNXR3981.
- 2-Octaprenyl-6-hydroxyphenol + S-Adenosyl-L-methionine → 2-Octaprenyl-6-methoxyphenol + S-Adenosyl-L-homocysteine + proton in the cytoplasm. 2-octaprenyl-6-hydroxyphenol methylase (EC 2.1.1.222, 2.1.1.64), no gene assigned. MetaNetX MNXR3953.
- 2-Octaprenyl-6-methoxyphenol + 2 ATP + 3 Water + Nicotinamide adenine dinucleotide → 2-Octaprenyl-6-methoxy-1,4-benzoquinol + 2 ADP + 3 proton + Nicotinamide adenine dinucleotide - reduced + 2 hydrogenphosphate in the cytoplasm. 2-octaprenyl-6-methoxyphenol hydroxylase (anaerobic) (EC 1.14.13.-), no gene assigned.
- 2-Octaprenyl-6-methoxy-1,4-benzoquinol + S-Adenosyl-L-methionine → 2-Octaprenyl-3-methyl-6-methoxy- 1,4-benzoquinol + S-Adenosyl-L-homocysteine + proton in the cytoplasm. 2-Octaprenyl-6-methoxy-benzoquinol methylase (EC 2.1.1.201), no gene assigned. MetaNetX MNXR69584.
- 2-Octaprenyl-3-methyl-6-methoxy- 1,4-benzoquinol + 2 ATP + 3 Water + Nicotinamide adenine dinucleotide → 2-Octaprenyl-3-methyl-5-hydroxy-6-methoxy-1,4-benzoquinol + 2 ADP + 3 proton + Nicotinamide adenine dinucleotide - reduced + 2 hydrogenphosphate in the cytoplasm. 2-Octaprenyl-3-methyl-6-methoxy-1,4-benzoquinol hydroxylase (anaerobic) (EC 1.14.13.-), no gene assigned. MetaNetX MNXR69587.
- 2-Octaprenyl-3-methyl-5-hydroxy-6-methoxy-1,4-benzoquinol + S-Adenosyl-L-methionine → S-Adenosyl-L-homocysteine + proton + Ubiquinol-8 in the cytoplasm. 3-Dimethylubiquinonol 3-methyltransferase (EC 2.1.1.64), no gene assigned. MetaNetX MNXR1632.
- chorismate ⇌ Isochorismate in the cytoplasm. isochorismate synthase (EC 5.4.99.6), no gene assigned. MetaNetX MNXR3070.
- 2-Oxoglutarate + proton + Isochorismate ⇌ 2-Succinyl-6-hydroxy-2,4-cyclohexadiene-1-carboxylate + Carbon dioxide + Pyruvate in the cytoplasm. 2 succinyl 6 hydroxy 2 4 cyclohexadiene 1 carboxylate synthase (EC 4.2.99.20, 2.2.1.9), no gene assigned. MetaNetX MNXR27537.
- 2-Succinyl-6-hydroxy-2,4-cyclohexadiene-1-carboxylate → Water + o-Succinylbenzoate in the cytoplasm. O-succinylbenzoate-CoA synthase (EC 4.2.1.-), no gene assigned. MetaNetX MNXR4945.
- ATP + Coenzyme A + o-Succinylbenzoate → AMP + Diphosphate + O-Succinylbenzoyl-CoA in the cytoplasm. o-succinylbenzoate-CoA ligase (EC 6.2.1.26), no gene assigned. MetaNetX MNXR4944.
- O-Succinylbenzoyl-CoA → Coenzyme A + 1,4-Dihydroxy-2-naphthoate in the cytoplasm. naphthoate synthase (EC 4.1.3.36), no gene assigned. MetaNetX MNXR3857.
- 1,4-Dihydroxy-2-naphthoate + proton + all-trans-Octaprenyl diphosphate → 2-Demethylmenaquinol 8 + Carbon dioxide + Diphosphate in the cytoplasm. 1,4-dihydroxy-2-naphthoate octaprenyltransferase (EC 2.5.1.74), no gene assigned. MetaNetX MNXR55224.
- 2-Demethylmenaquinol 8 + S-Adenosyl-L-methionine → S-Adenosyl-L-homocysteine + proton + Menaquinol 8 in the cytoplasm. S-adenosylmethione:2-demthylmenaquinole methyltransferase (menaquinone 8) (EC 2.1.1.163), no gene assigned. MetaNetX MNXR710.